A KEGG organism pathway
Organism: Helicobacter felistomachi (Prokaryotes > Bacteria > Campylobacterota > Helicobacter)
The steps and any description are KEGG's general ones. This genome's genes are matched to them by orthology.
Only part of this genome's gene assignments is listed here.

## Reactions
* UDP-N-acetyl-alpha-D-glucosamine => UDP-N-acetyl-3-(1-carboxyvinyl)-D-glucosamine. Phosphoenolpyruvate + UDP-N-acetyl-alpha-D-glucosamine <=> UDP-N-acetyl-3-(1-carboxyvinyl)-D-glucosamine + Orthophosphate (R00660, EC 2.5.1.7). Catalysed by UDP-N-acetylglucosamine 1-carboxyvinyltransferase: murA (NHP21005_04370).
* UDP-N-acetyl-3-(1-carboxyvinyl)-D-glucosamine => UDP-N-acetylmuramate. UDP-N-acetylmuramate + NAD+ <=> UDP-N-acetyl-3-(1-carboxyvinyl)-D-glucosamine + NADH + H+ (R03191, EC 1.3.1.98). Catalysed by UDP-N-acetylmuramate dehydrogenase: murB (NHP21005_11090).
* UDP-N-acetylmuramate => UDP-N-acetylmuramoyl-L-alanine. ATP + UDP-N-acetylmuramate + L-Alanine <=> ADP + Orthophosphate + UDP-N-acetylmuramoyl-L-alanine (R03193, EC 6.3.2.8). Catalysed by UDP-N-acetylmuramate--alanine ligase: murC (NHP21005_14680).
* UDP-N-acetylmuramoyl-L-alanine => UDP-N-acetylmuramoyl-L-alanyl-D-glutamate. ATP + UDP-N-acetylmuramoyl-L-alanine + D-Glutamate <=> ADP + Orthophosphate + UDP-N-acetylmuramoyl-L-alanyl-D-glutamate (R02783, EC 6.3.2.9). Catalysed by UDP-N-acetylmuramoylalanine--D-glutamate ligase: murD (NHP21005_13280).
* UDP-N-acetylmuramoyl-L-alanyl-gamma-D-glutamyl-L-lysine + D-Alanyl-D-alanine => UDPMurNAc(oyl-L-Ala-D-gamma-Glu-L-Lys-D-Ala-D-Ala). ATP + UDP-N-acetylmuramoyl-L-alanyl-gamma-D-glutamyl-L-lysine + D-Alanyl-D-alanine <=> ADP + Orthophosphate + UDPMurNAc(oyl-L-Ala-D-gamma-Glu-L-Lys-D-Ala-D-Ala) (R04573, EC 6.3.2.10). Catalysed by UDP-N-acetylmuramoyl-tripeptide--D-alanyl-D-alanine ligase: NHP21005_15230.
* UDPMurNAc(oyl-L-Ala-D-gamma-Glu-L-Lys-D-Ala-D-Ala) + di-trans,poly-cis-Undecaprenyl phosphate => MurAc(oyl-L-Ala-D-gamma-Glu-L-Lys-D-Ala-D-Ala)-diphospho-undecaprenol. UDPMurNAc(oyl-L-Ala-D-gamma-Glu-L-Lys-D-Ala-D-Ala) + di-trans,poly-cis-Undecaprenyl phosphate <=> UMP + MurAc(oyl-L-Ala-D-gamma-Glu-L-Lys-D-Ala-D-Ala)-diphospho-undecaprenol (R05629, EC 2.7.8.13). Catalysed by phospho-N-acetylmuramoyl-pentapeptide-transferase: mraY (NHP21005_13290).
* MurAc(oyl-L-Ala-D-gamma-Glu-L-Lys-D-Ala-D-Ala)-diphospho-undecaprenol => Undecaprenyl-diphospho-N-acetylmuramoyl-(N-acetylglucosamine)-L-alanyl-gamma-D-glutamyl-L-lysyl-D-alanyl-D-alanine. MurAc(oyl-L-Ala-D-gamma-Glu-L-Lys-D-Ala-D-Ala)-diphospho-undecaprenol + UDP-N-acetyl-alpha-D-glucosamine <=> Undecaprenyl-diphospho-N-acetylmuramoyl-(N-acetylglucosamine)-L-alanyl-gamma-D-glutamyl-L-lysyl-D-alanyl-D-alanine + UDP (R05662, EC 2.4.1.227). Catalysed by UDP-N-acetylglucosamine--N-acetylmuramyl-(pentapeptide) pyrophosphoryl-undecaprenol N-acetylglucosamine transferase: murG (NHP21005_15400).
* UDP-N-acetylmuramoyl-L-alanyl-D-glutamate => UDP-N-acetylmuramoyl-L-alanyl-gamma-D-glutamyl-meso-2,6-diaminopimelate. ATP + UDP-N-acetylmuramoyl-L-alanyl-D-glutamate + meso-2,6-Diaminoheptanedioate <=> ADP + Orthophosphate + UDP-N-acetylmuramoyl-L-alanyl-gamma-D-glutamyl-meso-2,6-diaminopimelate (R02788, EC 6.3.2.13). Catalysed by UDP-N-acetylmuramoyl-L-alanyl-D-glutamate--2,6-diaminopimelate ligase: murE (NHP21005_09070).
* UDP-N-acetylmuramoyl-L-alanyl-gamma-D-glutamyl-meso-2,6-diaminopimelate + D-Alanyl-D-alanine => UDP-N-acetylmuramoyl-L-alanyl-D-glutamyl-6-carboxy-L-lysyl-D-alanyl-D-alanine. ATP + UDP-N-acetylmuramoyl-L-alanyl-gamma-D-glutamyl-meso-2,6-diaminopimelate + D-Alanyl-D-alanine <=> ADP + Orthophosphate + UDP-N-acetylmuramoyl-L-alanyl-D-glutamyl-6-carboxy-L-lysyl-D-alanyl-D-alanine (R04617, EC 6.3.2.10). Catalysed by UDP-N-acetylmuramoyl-tripeptide--D-alanyl-D-alanine ligase: NHP21005_15230.
* UDP-N-acetylmuramoyl-L-alanyl-D-glutamyl-6-carboxy-L-lysyl-D-alanyl-D-alanine + di-trans,poly-cis-Undecaprenyl phosphate => Undecaprenyl-diphospho-N-acetylmuramoyl-L-alanyl-D-glutamyl-meso-2,6-diaminopimeloyl-D-alanyl-D-alanine. UDP-N-acetylmuramoyl-L-alanyl-D-glutamyl-6-carboxy-L-lysyl-D-alanyl-D-alanine + di-trans,poly-cis-Undecaprenyl phosphate <=> UMP + Undecaprenyl-diphospho-N-acetylmuramoyl-L-alanyl-D-glutamyl-meso-2,6-diaminopimeloyl-D-alanyl-D-alanine (R05630, EC 2.7.8.13). Catalysed by phospho-N-acetylmuramoyl-pentapeptide-transferase: mraY.
* Undecaprenyl-diphospho-N-acetylmuramoyl-L-alanyl-D-glutamyl-meso-2,6-diaminopimeloyl-D-alanyl-D-alanine => Undecaprenyl-diphospho-N-acetylmuramoyl-(N-acetylglucosamine)-L-alanyl-D-glutamyl-meso-2,6-diaminopimeloyl-D-alanyl-D-alanine. Undecaprenyl-diphospho-N-acetylmuramoyl-L-alanyl-D-glutamyl-meso-2,6-diaminopimeloyl-D-alanyl-D-alanine + UDP-N-acetyl-alpha-D-glucosamine <=> Undecaprenyl-diphospho-N-acetylmuramoyl-(N-acetylglucosamine)-L-alanyl-D-glutamyl-meso-2,6-diaminopimeloyl-D-alanyl-D-alanine + UDP (R05032, EC 2.4.1.227). Catalysed by UDP-N-acetylglucosamine--N-acetylmuramyl-(pentapeptide) pyrophosphoryl-undecaprenol N-acetylglucosamine transferase: murG.
* UDP-N-acetyl-3-(1-carboxyvinyl)-D-glucosamine => UDP-N-acetylmuramate. UDP-N-acetylmuramate + NADP+ <=> UDP-N-acetyl-3-(1-carboxyvinyl)-D-glucosamine + NADPH + H+ (R03192, EC 1.3.1.98). Catalysed by UDP-N-acetylmuramate dehydrogenase: murB.
* D-Alanine <=> D-Alanyl-D-alanine. ATP + 2 D-Alanine <=> ADP + Orthophosphate + D-Alanyl-D-alanine (R01150, EC 6.3.2.4). Catalysed by D-alanine-D-alanine ligase: ddl (NHP21005_15200).
* trans,trans-Farnesyl diphosphate => di-trans,poly-cis-Undecaprenyl diphosphate. trans,trans-Farnesyl diphosphate + 8 Isopentenyl diphosphate <=> di-trans,poly-cis-Undecaprenyl diphosphate + 8 Diphosphate (R06447, EC 2.5.1.31). Catalysed by undecaprenyl diphosphate synthase: uppS (NHP21005_13070).

## Other genes on the map
* ftsI (NHP21005_00960): cell division protein FtsI (penicillin-binding protein 3) [K03587; EC 3.4.16.4]
* ftsW (NHP21005_00910): peptidoglycan glycosyltransferase [K03588; EC 2.4.99.28]
* pbp2 (NHP21005_07010): penicillin-binding protein 2 [K05515; EC 3.4.16.4]
* rodA (NHP21005_05830): peptidoglycan glycosyltransferase [K05837; EC 2.4.99.28]

Name of this pathway: Peptidoglycan biosynthesis - Helicobacter felistomachi
KEGG pathway hfi00550
Class: Metabolism > Glycan biosynthesis and metabolism

Peptidoglycan is a macromolecule made of long aminosugar strands cross-linked by short peptides. It forms the cell wall in bacteria surrounding the cytoplasmic membrane. The glycan strands are typically comprised of repeating N-acetylglucosamine (GlcNAc) and N-acetylmuramic acid (MurNAc) disaccharides. Each MurNAc is linked to a peptide of three to five amino acid residues. Disaccharide subunits are first assembled on the cytoplasmic side of the bacterial membrane on a polyisoprenoid anchor (lipid I and II). Polymerization of disaccharide subunits by transglycosylases and cross-linking of glycan strands by transpeptidases occur on the other side of the membrane. Bacterial cell wall biosynthesis inhibitors form a major class of antibiotics.
